S-adenosylmethioninamine biosynthesis in Momordica charantia

Class: Amine and polyamine biosynthesis. Proteins placed by automatic annotation (unreviewed entries).

Sub-pathway: S-adenosylmethioninamine from S-adenosyl-L-methionine
Step 1 of 1: adenosylmethionine decarboxylase (EC 4.1.1.50). Genes: R4S1D0, LOC111009173 (A0A6J1CBG3), LOC111016897 (A0A6J1D348), LOC111020816 (A0A6J1DH26)
  S-adenosyl-L-methionine + H(+) = S-adenosyl 3-(methylsulfanyl)propylamine + CO2 [RHEA:15981]
